Siroheme biosynthesis in Paramixta manurensis

Class: Porphyrin-containing compound metabolism. Proteins placed by automatic annotation (unreviewed entries).

Sub-pathway: precorrin-2 from uroporphyrinogen III
Step 1 of 1: uroporphyrinogen-III C-methyltransferase (EC 2.1.1.107); precorrin-2 dehydrogenase (EC 1.3.1.76); sirohydrochlorin ferrochelatase (EC 4.99.1.4). Genes: cysG (PMPD1_0332, A0A6M8UEW6), cysG (PMPD1_3515, A0A6M8UND8)
  uroporphyrinogen III + 2 S-adenosyl-L-methionine = precorrin-2 + 2 S-adenosyl-L-homocysteine + H(+) [RHEA:32459]
  precorrin-2 + NAD(+) = sirohydrochlorin + NADH + 2 H(+) [RHEA:15613]
  siroheme + 2 H(+) = sirohydrochlorin + Fe(2+) [RHEA:24360]
